# Protein modification > phosphorylation > protein serine/threonine phosphatase superfamily > PPM/PP2C Mn/Mg-dependent phosphatase families > clade F phosphatase

Organism: Avicennia marina
Source: MapMan bin assignment (PLAZA 5.0)

Genes assigned to this bin (11):
- MSTRG.27800
- MSTRG.22387
- MSTRG.11796
- MSTRG.20295
- MSTRG.10480
- MSTRG.13956
- MSTRG.16586
- MSTRG.25818
- MSTRG.26506
- MSTRG.8494
- MSTRG.6823

Identifier: 18.4.25.2.6
Parent bin: Protein modification > phosphorylation > protein serine/threonine phosphatase superfamily > PPM/PP2C Mn/Mg-dependent phosphatase families
